A KEGG organism pathway
Organism: Pseudothermotoga hypogea (Prokaryotes > Bacteria > Thermotogota > Pseudothermotoga)
The steps and any description are KEGG's general ones. This genome's genes are matched to them by orthology.
Only part of this genome's gene assignments is listed here.

[Reaction sequence 1 (genes listed for only part of it)]
Step 1: L-Ornithine <=> L-Glutamate 5-semialdehyde. L-Ornithine + 2-Oxoglutarate <=> L-Glutamate 5-semialdehyde + L-Glutamate (R00667, EC 2.6.1.13). Catalysed by ornithine--oxo-acid transaminase: rocD (AJ81_02115).
Step 2: L-Glutamate 5-semialdehyde <=> (S)-1-Pyrroline-5-carboxylate. L-Glutamate 5-semialdehyde <=> (S)-1-Pyrroline-5-carboxylate + H2O (R03314). Non-enzymatic.
Step 3: (S)-1-Pyrroline-5-carboxylate <=> L-Proline. L-Proline + NAD+ <=> (S)-1-Pyrroline-5-carboxylate + NADH + H+ (R01248, EC 1.5.1.2). Catalysed by pyrroline-5-carboxylate reductase: AJ81_02450. Alternatively: L-Proline + NADP+ <=> (S)-1-Pyrroline-5-carboxylate + NADPH + H+ (R01251, EC 1.5.1.2). Catalysed by pyrroline-5-carboxylate reductase: AJ81_02450.
Step 4: L-Proline => (S)-1-Pyrroline-5-carboxylate. Reaction R01253.

[Reaction sequence 2 (genes listed for only part of it)]
Step 1: L-Arginine => Agmatine. Reaction R00566.
Step 2: Agmatine => Putrescine. Reaction R01157.
Step 3: New starting compound: S-Adenosyl-L-methionine => S-Adenosylmethioninamine. S-Adenosyl-L-methionine + H+ <=> S-Adenosylmethioninamine + CO2 (R00178, EC 4.1.1.50). Catalysed by S-adenosylmethionine decarboxylase: AJ81_10555.
Step 4: S-Adenosylmethioninamine + Putrescine => Spermidine. S-Adenosylmethioninamine + Putrescine <=> 5'-Methylthioadenosine + Spermidine (R01920, EC 2.5.1.16). Catalysed by spermidine synthase: AJ81_10550.

[Further reactions]
  L-Ornithine => Putrescine. L-Ornithine <=> Putrescine + CO2 (R00670, EC 4.1.1.17). Catalysed by ornithine decarboxylase: AJ81_05700.
  4-Guanidinobutanamide => 4-Guanidinobutanoate. 4-Guanidinobutanamide + H2O <=> 4-Guanidinobutanoate + Ammonia (R03180, EC 3.5.1.4). Catalysed by amidase: AJ81_01240.
  Agmatine => N-Carbamoylputrescine. Agmatine + H2O <=> N-Carbamoylputrescine + Ammonia (R01416, EC 3.5.3.12). Catalysed by agmatine deiminase: AJ81_04195.
  Creatinine <=> Creatine. Creatinine + H2O <=> Creatine (R01884, EC 3.5.2.10). Catalysed by creatinine amidohydrolase: AJ81_06945.
  L-1-Pyrroline-3-hydroxy-5-carboxylate => Hydroxyproline. Hydroxyproline + NAD+ <=> L-1-Pyrroline-3-hydroxy-5-carboxylate + NADH + H+ (R03291, EC 1.5.1.2). Catalysed by pyrroline-5-carboxylate reductase: AJ81_02450.
  L-1-Pyrroline-3-hydroxy-5-carboxylate => Hydroxyproline. Hydroxyproline + NADP+ <=> L-1-Pyrroline-3-hydroxy-5-carboxylate + NADPH + H+ (R03293, EC 1.5.1.2). Catalysed by pyrroline-5-carboxylate reductase: AJ81_02450.
  L-erythro-4-Hydroxyglutamate => (4R)-4-Hydroxy-2-oxoglutarate. L-erythro-4-Hydroxyglutamate + 2-Oxoglutarate <=> (4R)-4-Hydroxy-2-oxoglutarate + L-Glutamate (R05052, EC 2.6.1.1). Catalysed by aspartate aminotransferase: AJ81_00315, AJ81_06825.

Name of this pathway: Arginine and proline metabolism - Pseudothermotoga hypogea
KEGG pathway phy00330
Class: Metabolism > Amino acid metabolism
